Organism: Nitrosospira lacus. Proteins placed by automatic annotation (unreviewed entries).

Sub-pathway: 7,8-diaminononanoate from 8-amino-7-oxononanoate (SAM route)
Step 1 of 1: adenosylmethionine--8-amino-7-oxononanoate transaminase (EC 2.6.1.62). Genes: bioA (EBAPG3_000190, A0A1W6SKK6)
  (8S)-8-amino-7-oxononanoate + S-adenosyl-L-methionine = S-adenosyl-4-methylsulfanyl-2-oxobutanoate + (7R,8S)-7,8-diammoniononanoate [RHEA:16861]

Sub-pathway: biotin from 7,8-diaminononanoate
Step 1 of 2: dethiobiotin synthase (EC 6.3.3.3). Genes: bioD (EBAPG3_012305, A0A1W6SRT1)
  (7R,8S)-7,8-diammoniononanoate + CO2 + ATP = (4R,5S)-dethiobiotin + ADP + phosphate + 3 H(+) [RHEA:15805]
Step 2 of 2: biotin synthase (EC 2.8.1.6). Genes: bioB (EBAPG3_012325, A0A1W6SRS4)
  (4R,5S)-dethiobiotin + (sulfur carrier)-SH + 2 reduced [2Fe-2S]-[ferredoxin] + 2 S-adenosyl-L-methionine = (sulfur carrier)-H + biotin + 2 5'-deoxyadenosine + 2 L-methionine + 2 oxidized [2Fe-2S]-[ferredoxin] [RHEA:22060]

Not placed at a step:
Member: malonyl-[acyl-carrier protein] O-methyltransferase (EC 2.1.1.197). Genes: bioC (EBAPG3_012310, A0A1W6SRN9)
  malonyl-[ACP] + S-adenosyl-L-methionine = malonyl-[ACP] methyl ester + S-adenosyl-L-homocysteine [RHEA:17105]
Member: 8-amino-7-oxononanoate synthase (EC 2.3.1.47). Genes: bioF (EBAPG3_012320, A0A1W6SRR9)
  6-carboxyhexanoyl-[ACP] + L-alanine + H(+) = (8S)-8-amino-7-oxononanoate + holo-[ACP] + CO2 [RHEA:42288]
Member: pimeloyl-[acyl-carrier protein] methyl ester esterase (EC 3.1.1.85). Genes: bioH (EBAPG3_012315, A0A1W6SRQ7)
  6-carboxyhexanoyl-[ACP] methyl ester + H2O = 6-carboxyhexanoyl-[ACP] + methanol + H(+) [RHEA:42700]

Pathway: biotin biosynthesis (cofactor biosynthesis) in Nitrosospira lacus.
